Bordetella parapertussis I325
=============================

Carbohydrate-active enzymes of this genome, by CAZy family (locus or protein name [GenBank protein]).
Taxonomy ID: 519
Lineage: cellular organisms; Bacteria; Pseudomonadati; Pseudomonadota; Betaproteobacteria; Burkholderiales; Alcaligenaceae; Bordetella
Glycoside Hydrolases (GH) in 15 proteins; GlycosylTransferases (GT) in 39 proteins; Carbohydrate Esterases (CE) in 3 proteins; Carbohydrate-Binding Modules (CBM) in 5 proteins

GH3
  FYB04_13125 (NagZ) [QGC91918.1]
GH23
  FYB04_01045 [QGC89780.1]
  FYB04_05890 [QGC90650.1]
GH23+CBM50+CBM50
  FYB04_19560 [QGC93070.1]
GH31
  FYB04_18960 [QGC92966.1]
GH73
  FYB04_14510 (FlgJ) [QGC92157.1]
GH77
  FYB04_07330 (MalQ) [QGC90903.1]
GH102
  FYB04_21130 [QGC93360.1]
GH103
  FYB04_16170 [QGC92445.1]
  FYB04_15875 (MltB) [QGC92394.1]
GHnc
  FYB04_09895 [QGC91338.1]
  FYB04_20580 [QGC93260.1]
  FYB04_14185 (MltG) [QGC92099.1]
GT1
  FYB04_02465 [QGC90045.1]
GT2
  FYB04_13420 [QGC91966.1]
  FYB04_19495 [QGC93058.1]
  FYB04_06995 [QGC90843.1]
  FYB04_10300 (PgaC) [QGC91407.1]
  FYB04_18290 [QGC92844.1]
GT4
  FYB04_13400 [QGC91962.1]
  FYB04_04060 [QGC90326.1]
  FYB04_04055 [QGC90325.1]
  FYB04_00705 [QGC89717.1]
  FYB04_00750 [QGC93620.1]
  FYB04_07015 [QGC90847.1]
  FYB04_00785 [QGC89731.1]
  FYB04_00465 [QGC89671.1]
  FYB04_04065 [QGC90327.1]
  FYB04_00770 [QGC89728.1]
  FYB04_04045 [QGC90323.1]
  FYB04_21500 [QGC93428.1]
  FYB04_01110 [QGC89793.1]
  FYB04_13430 [QGC91968.1]
  FYB04_13415 [QGC91965.1]
  FYB04_01005 [QGC89772.1]
GT5
  FYB04_07370 (GlgA) [QGC90905.1]
GT9
  FYB04_13385 [QGC91959.1]
  FYB04_00810 (WaaC) [QGC89736.1]
GT19
  FYB04_14275 (LpxB) [QGC92114.1]
GT28
  FYB04_19090 (MurG) [QGC92991.1]
GT30
  FYB04_00815 [QGC89737.1]
GT51
  FYB04_13815 [QGC92038.1]
  FYB04_00380 [QGC89655.1]
  FYB04_20010 (MtgA) [QGC93153.1]
  FYB04_08960 (PbpC) [QGC93687.1]
GT104
  FYB04_09915 (EarP) [QGC91342.1]
GT119
  FYB04_19095 (FtsW) [QGC92992.1]
  FYB04_20645 (RodA) [QGC93272.1]
GT121
  FYB04_17670 [QGC92727.1]
GTnc
  FYB04_00680 [QGC89712.1]
  FYB04_17675 [QGC92728.1]
  FYB04_00745 [QGC89724.1]
CE4
  FYB04_03515 [QGC90229.1]
CE4+GH153
  FYB04_10295 (PgaB) [QGC91406.1]
CE11
  FYB04_19060 [QGC92985.1]
CBM48+GH13
  FYB04_07355 (GlgB) [QGC90904.1]
CBM50
  FYB04_06565 [QGC90771.1]
  FYB04_02575 (LysM) [QGC90062.1]
  FYB04_00115 [QGC89604.1]